Organism: Hermetia illucens. Proteins placed by automatic annotation (unreviewed entries).

Member: leukotriene-A4 hydrolase (EC 3.3.2.6). Genes: HERILL_LOCUS11084 (A0A7R8UXN4)
  leukotriene A4 + H2O = leukotriene B4 [RHEA:22324]

Pathway: leukotriene B4 biosynthesis (lipid metabolism) in Hermetia illucens.
